# Protein translocation > endoplasmic reticulum > GET post-translational insertion system > component GET3

Organism: Populus trichocarpa
Source: MapMan bin assignment (PLAZA 5.0)

Genes assigned to this bin (2):
- LOC7496937 (ATPase GET3A)
- LOC7461738 (ATPase GET3A)

Identifier: 23.3.2.1
Parent bin: Protein translocation > endoplasmic reticulum > GET post-translational insertion system
